L-serine biosynthesis in Paraburkholderia sprentiae WSM5005

Class: Amino-acid biosynthesis. Proteins placed by automatic annotation (unreviewed entries).

Sub-pathway: L-serine from 3-phospho-D-glycerate
Step 2 of 3: phosphoserine transaminase (EC 2.6.1.52). Genes: serC (BJG93_01155, A0A1I9YCX7), serC (BJG93_24160, A0A1I9YQH9)
  O-phospho-L-serine + 2-oxoglutarate = 3-phosphooxypyruvate + L-glutamate [RHEA:14329]
  4-(phosphooxy)-L-threonine + 2-oxoglutarate = (R)-3-hydroxy-2-oxo-4-phosphooxybutanoate + L-glutamate [RHEA:16573]
Step 3 of 3: phosphoserine phosphatase (EC 3.1.3.3). Genes: serB (BJG93_05720, A0A1I9YF42)
  O-phospho-L-serine + H2O = L-serine + phosphate [RHEA:21208]
  O-phospho-D-serine + H2O = D-serine + phosphate [RHEA:24873]
